Lysosome - Poecilia mexicana (shortfin molly)
KEGG pathway pmei04142
Organism: Poecilia mexicana (shortfin molly) (Eukaryotes > Animals > Fishes > other Teleostei)
Genes are placed on KEGG's reference pathway by orthology. The organism may not use every step.
Class: Cellular Processes > Transport and catabolism

## Genes
pikfyve (106933237): 1-phosphatidylinositol 3-phosphate 5-kinase isoform X1 [K00921; EC 2.7.1.150]
lipf (106912026): lysosomal acid lipase/cholesteryl ester hydrolase [K01052; EC 3.1.1.13]
ppt1 (106908916): palmitoyl-protein thioesterase 1 [K01074; EC 3.1.2.22]
106920425: lysosomal thioesterase PPT2-A-like [K01074; EC 3.1.2.22]
ppt2b (106928139): lysosomal thioesterase PPT2 [K01074; EC 3.1.2.22]
nagpa (106931299): N-acetylglucosamine-1-phosphodiester alpha-N-acetylglucosaminidase [K01125; EC 3.1.4.45]
galns (106928083): N-acetylgalactosamine-6-sulfatase [K01132; EC 3.1.6.4]
arsa (106906091): arylsulfatase A [K01134; EC 3.1.6.8]
arsb (106916211): arylsulfatase B isoform X1 [K01135; EC 3.1.6.12]
ids (106928927): iduronate 2-sulfatase isoform X1 [K01136; EC 3.1.6.13]
gnsb (106915156): N-acetylglucosamine-6-sulfatase-like [K01137; EC 3.1.6.14]
gnsa (106926916): N-acetylglucosamine-6-sulfatase isoform X1 [K01137; EC 3.1.6.14]
dnase2 (106908294): deoxyribonuclease-2-alpha-like isoform X1 [K01158; EC 3.1.22.1]
106917501: deoxyribonuclease-2-beta-like isoform X1 [K01158; EC 3.1.22.1]
106929991: deoxyribonuclease-2-alpha-like [K01158; EC 3.1.22.1]
106930007: deoxyribonuclease-2-beta-like [K01158; EC 3.1.22.1]
neu1 (106931606): sialidase-1 [K01186; EC 3.2.1.18]
gla (106920033): alpha-galactosidase A [K01189; EC 3.2.1.22]
manba (106919168): beta-mannosidase [K01192; EC 3.2.1.25]
gusb (106911592): beta-glucuronidase [K01195; EC 3.2.1.31]
106908696: hyaluronidase-2-like [K01197; EC 3.2.1.35]
hyal4 (106911070): hyaluronidase-4-like [K01197; EC 3.2.1.35]
hyal6 (106911778): hyaluronidase-like isoform X1 [K01197; EC 3.2.1.35]
106912450: hyaluronidase-2-like [K01197; EC 3.2.1.35]
106912452: hyaluronidase-2-like [K01197; EC 3.2.1.35]
spam1 (106912648): hyaluronidase PH-20-like [K01197; EC 3.2.1.35]
hyal3 (106922577): hyaluronidase-3-like [K01197; EC 3.2.1.35]
106925035: hyaluronidase-2-like [K01197; EC 3.2.1.35]
hyal1 (106925042): hyaluronidase-1-like isoform X1 [K01197; EC 3.2.1.35]
106925225: hyaluronidase-1-like isoform X1 [K01197; EC 3.2.1.35]
106925226: hyaluronidase-2-like isoform X1 [K01197; EC 3.2.1.35]
106925243: hyaluronidase-2-like [K01197; EC 3.2.1.35]
gba1 (106917896): glucosylceramidase [K01201; EC 3.2.1.45]
galcb (106926859): galactocerebrosidase isoform X1 [K01202; EC 3.2.1.46]
naga (106920818): alpha-N-acetylgalactosaminidase [K01204; EC 3.2.1.49]
naglu (106927212): alpha-N-acetylglucosaminidase isoform X1 [K01205; EC 3.2.1.50]
fuca2 (106907152): plasma alpha-L-fucosidase [K01206; EC 3.2.1.51]
fuca1 (106933676): tissue alpha-L-fucosidase [K01206; EC 3.2.1.51]
idua (106929226): alpha-L-iduronidase [K01217; EC 3.2.1.76]
ctsc (106918012): dipeptidyl peptidase 1 [K01275; EC 3.4.14.1]
tpp1 (106918270): tripeptidyl-peptidase 1 [K01279; EC 3.4.14.9]
ctsba (106906469): cathepsin B-like [K01363; EC 3.4.22.1]
ctsbb (106928312): cathepsin B-like [K01363; EC 3.4.22.1]
ctsl.1 (106903697): cathepsin L1-like [K01365; EC 3.4.22.15]
106905985: cathepsin L1-like [K01365; EC 3.4.22.15]
106905986: cathepsin L1-like [K01365; EC 3.4.22.15]
106905987: cathepsin L1-like [K01365; EC 3.4.22.15]
106905989: cathepsin L1-like [K01365; EC 3.4.22.15]
cts12 (106919631): cathepsin L1-like [K01365; EC 3.4.22.15]
ctsh (106921434): pro-cathepsin H [K01366; EC 3.4.22.16]
106920372: cathepsin S-like [K01368; EC 3.4.22.27]
lgmn (106904481): legumain [K01369; EC 3.4.22.34]
ctsk (106920373): cathepsin K-like [K01371; EC 3.4.22.38]
ctss1 (106932691): cathepsin L1-like [K01371; EC 3.4.22.38]
ctsf (106921445): cathepsin W [K01373; EC 3.4.22.41]
ctso (106929539): cathepsin O [K01374; EC 3.4.22.42]
napsa (106908427): cathepsin D-like [K01379; EC 3.4.23.5]
ctsd (106924557): cathepsin D [K01379; EC 3.4.23.5]
nots (106917304): cathepsin E-like [K01382; EC 3.4.23.34]
aga (106914869): N(4)-(beta-N-acetylglucosaminyl)-L-asparaginase [K01444; EC 3.5.1.26]
sgsh (106917554): N-sulphoglucosamine sulphohydrolase [K01565; EC 3.10.1.1]
atp6v1h (106923681): V-type H+-transporting ATPase subunit H [K02144]
atp6v1ab (106909200): V-type proton ATPase catalytic subunit A [K02145; EC 7.1.2.2]
106921950: V-type proton ATPase catalytic subunit A-like [K02145; EC 7.1.2.2]
atp6v0d1 (106923715): V-type H+-transporting ATPase subunit d [K02146]
atp6v1b2b (106931869): V-type proton ATPase subunit B, brain isoform [K02147]
atp6v1d (106926838): V-type H+-transporting ATPase subunit D [K02149]
atp6v1e1b (106914460): V-type H+-transporting ATPase subunit E [K02150]
atp6v1e1a (106926151): V-type H+-transporting ATPase subunit E [K02150]
atp6v1f (106926909): V-type H+-transporting ATPase subunit F [K02151]
atp6v1g1 (106905977): V-type H+-transporting ATPase subunit G [K02152]
atp6v0e1 (106921766): V-type proton ATPase subunit e 2-like [K02153]
atp6v0b (106906090): V-type H+-transporting ATPase 21kDa proteolipid subunit [K03661]
atp6ap1a (106925016): V-type H+-transporting ATPase S1 subunit [K03662]
106927672: V-type H+-transporting ATPase S1 subunit [K03662]
lamtor3 (106926078): ragulator complex protein LAMTOR3 [K04370]
clta (106905474): clathrin light chain A-like isoform X1 [K04644]
cltb (106911300): clathrin light chain B isoform X1 [K04645]
106915100: clathrin heavy chain 1-like isoform X1 [K04646]
cltca (106919490): clathrin heavy chain 1 isoform X1 [K04646]
106921732: clathrin heavy chain 1-like [K04646]
cltcl1 (106926606): clathrin heavy chain 1-like isoform X1 [K04646]
106911702: mucolipin-1-like isoform X1 [K04992]
106912756: mucolipin-1-like [K04992]
mcoln1 (106930626): mucolipin-1 [K04992]
mcoln2 (106930015): mucolipin-2 isoform X1 [K04993]
mcoln3a (106924529): mucolipin-3-like [K04994]
mcoln3b (106930784): mucolipin-3-like isoform X1 [K04994]
clcn7 (106915205): H(+)/Cl(-) exchange transporter 7 isoform X1 [K05016]
tlr3 (106931968): toll-like receptor 3 [K05401]
tlr9 (106930118): toll-like receptor 7 [K05404]
tlr7 (106934214): toll-like receptor 7 [K05404]
abca2 (106905642): ATP-binding cassette, subfamily A (ABC1), member 2 [K05642]
abca5 (106919256): ATP-binding cassette, subfamily A (ABC1), member 5 [K05648]
abcb9 (106932217): ATP-binding cassette, subfamily B (MDR/TAP), member 9 [K05656]
106907380: group XV phospholipase A2-like [K06129; EC 3.1.1.5]
pla2g15 (106907381): group XV phospholipase A2-like [K06129; EC 3.1.1.5]
cd63 (106916965): CD63 antigen [K06497]
106920263: CD63 antigen-like [K06497]
cd68 (106918389): lysosome-associated membrane glycoprotein 1-like [K06501]
lamp2 (106915299): lysosome-associated membrane glycoprotein 2 isoform X1 [K06528]
lamp1b (106925187): lysosome-associated membrane glycoprotein 1-like [K06528]
lamp1a (106927316): lysosome-associated membrane glycoprotein 1 [K06528]
cd164 (106921920): sialomucin core protein 24 isoform X1 [K06546]
lamp3 (106928989): lysosome-associated membrane glycoprotein 3-like isoform X1 [K06562]
igf2r (106917223): cation-independent mannose-6-phosphate receptor [K06564]
mtor (106934105): serine/threonine-protein kinase mTOR isoform X1 [K07203; EC 2.7.11.1]
rptor (106921793): regulatory-associated protein of mTOR isoform X1 [K07204]
106905591: ras-related protein Rab-7a-like [K07897; EC 3.6.5.2]
106929788: ras-related protein Rab-7a [K07897; EC 3.6.5.2]
rab7a (106933604): ras-related protein Rab-7a [K07897; EC 3.6.5.2]
106909381: ADP-ribosylation factor-like protein 8A [K07955]
arl8ba (106916327): ADP-ribosylation factor-like protein 8B-A [K07955]
106929003: ADP-ribosylation factor-like protein 8B [K07955]
gnptab (106914464): N-acetylglucosamine-1-phosphotransferase subunits alpha/beta [K08239; EC 2.7.8.17]
mlst8 (106908932): target of rapamycin complex subunit LST8 [K08266]
bloc1s4 (106914454): biogenesis of lysosome-related organelles complex 1 subunit 4 [K08366]
stx17 (106923149): syntaxin 17 [K08491]
snap29 (106926614): synaptosomal-associated protein 29 [K08509]
vamp7 (106930987): vesicle-associated membrane protein 7 [K08515]
ctsz (106928165): cathepsin Z [K08568; EC 3.4.18.1]
106929094: cathepsin Z-like [K08568; EC 3.4.18.1]
106930956: cathepsin Z-like [K08568; EC 3.4.18.1]
tfe3b (106904754): transcription factor E3 isoform X1 [K09105]
tfe3a (106911306): transcription factor E3-like [K09105]
mitfb (106918278): microphthalmia-associated transcription factor-like isoform X1 [K09455]
mitfa (106927263): microphthalmia-associated transcription factor-like isoform X1 [K09455]
106907654: N-acetylglucosamine-1-phosphotransferase subunit gamma-like [K10087]
m6pr (106916574): cation-dependent mannose-6-phosphate receptor [K10089]
106919862: toll-like receptor 8 [K10170]
106909852: heparan-alpha-glucosaminide N-acetyltransferase-like [K10532; EC 2.3.1.78]
hgsnat (106916247): heparan-alpha-glucosaminide N-acetyltransferase-like [K10532; EC 2.3.1.78]
telo2 (106929870): telomere length regulation protein TEL2 homolog isoform X1 [K11137]
ap2a1 (106909235): AP-2 complex subunit alpha-2-like isoform X1 [K11824]
106925764: AP-2 complex subunit alpha-2 isoform X1 [K11824]
ap2b1 (106908947): AP-1 complex subunit beta-1 isoform X1 [K11825]
ap2m1 (106934098): AP-2 complex subunit mu isoform X1 [K11826]
ap2s1 (106934162): AP-2 complex subunit sigma [K11827]
106906346: MFS transporter, ACS family, solute carrier family 17 (sodium-dependent inorganic phosphate cotransporter), member 5 [K12301]
slc17a5 (106911810): MFS transporter, ACS family, solute carrier family 17 (sodium-dependent inorganic phosphate cotransporter), member 5 [K12301]
106923458: MFS transporter, ACS family, solute carrier family 17 (sodium-dependent inorganic phosphate cotransporter), member 5 [K12301]
entpd4 (106927908): ectonucleoside triphosphate diphosphohydrolase 4 isoform X1 [K12305; EC 3.6.1.6]
glb1 (106919316): beta-galactosidase-like [K12309; EC 3.2.1.23]
ctbs (106929996): di-N-acetylchitobiase [K12310; EC 3.2.1.-]
man2b1 (106923345): lysosomal alpha-mannosidase [K12311; EC 3.2.1.24]
gaa (106918766): lysosomal alpha-glucosidase-like [K12316; EC 3.2.1.20]
gaa2 (106928874): lysosomal alpha-glucosidase-like [K12316; EC 3.2.1.20]
asah1b (106933338): acid ceramidase [K12348; EC 3.5.1.23]
smpd1 (106914114): sphingomyelin phosphodiesterase [K12350; EC 3.1.4.12]
cln6a (106921105): ceroid-lipofuscinosis neuronal protein 6 [K12359]
cln8 (106933796): ceroid-lipofuscinosis neuronal protein 8 [K12360]
hexb (106908182): beta-hexosaminidase subunit beta isoform X1 [K12373; EC 3.2.1.52]
hexa (106927151): beta-hexosaminidase subunit alpha-like isoform X1 [K12373; EC 3.2.1.52]
sftpbb (106929654): saposin [K12382]
psap (106931965): saposin [K12382]
gm2a (106915789): ganglioside GM2 activator [K12383]
npc1 (106924543): Niemann-Pick C1 protein [K12385]
ctns (106907623): cystinosin [K12386]
106912012: lysosomal-associated transmembrane protein [K12387]
laptm4b (106914455): lysosomal-associated transmembrane protein [K12387]
laptm4a (106924044): lysosomal-associated transmembrane protein [K12387]
laptm4b (106929802): lysosomal-associated transmembrane protein [K12387]
sort1 (106917378): sortilin isoform X1 [K12388]
sort1b (106918507): sortilin-like isoform X1 [K12388]
106918885: sortilin-like [K12388]
cln3 (106930210): battenin [K12389]
cln5 (106927815): ceroid-lipofuscinosis neuronal protein 5 [K12390]
ap1g2 (106903824): AP-1 complex subunit gamma-1 [K12391]
ap1g1 (106907375): AP-1 complex subunit gamma-1 [K12391]
ap1b1 (106917989): AP-1 complex subunit beta-1 [K12392]
106905406: AP-1 complex subunit mu [K12393]
ap1m2 (106914632): AP-1 complex subunit mu [K12393]
ap1m1 (106914772): AP-1 complex subunit mu [K12393]
ap1s2 (106914646): AP-1 complex subunit sigma 1/2 [K12394]
106921341: AP-1 complex subunit sigma 1/2 [K12394]
ap1s1 (106924431): AP-1 complex subunit sigma 1/2 [K12394]
ap1s3b (106931453): AP-1 complex subunit sigma 1/2 [K12394]
ap1s3a (106920626): AP-1 complex subunit sigma-3 [K12395]
ap3d1 (106930483): AP-3 complex subunit delta [K12396]
ap3b1a (106916219): AP-3 complex subunit beta [K12397]
ap3b2 (106922996): AP-3 complex subunit beta [K12397]
ap3s2 (106920163): AP-3 complex subunit sigma [K12399]
ap3s1 (106923062): AP-3 complex subunit sigma [K12399]
ap4e1 (106932406): AP-4 complex subunit epsilon-1 [K12400]
ap4b1 (106932583): AP-4 complex subunit beta-1 [K12401]
ap4m1 (106918569): AP-4 complex subunit mu-1 [K12402]
ap4s1 (106903471): AP-4 complex subunit sigma-1 [K12403]
106915475: ADP-ribosylation factor-binding protein GGA1-like isoform X1 [K12404]
ctsa (106904099): lysosomal protective protein [K13289; EC 3.4.16.5]
106921974: lysosomal protective protein-like [K13289; EC 3.4.16.5]
106905312: Niemann-Pick C2 protein [K13443]
npc2 (106923550): Niemann-Pick C2 protein [K13443]
sumf1 (106932291): sulfatase-modifying factor 1 [K13444; EC 1.8.3.7]
tpcn2 (106911483): two pore calcium channel protein 2 [K14077]
slc36a1 (106927326): solute carrier family 36 (proton-coupled amino acid transporter) [K14209]
acp5a (106906640): tartrate-resistant acid phosphatase type 5 [K14379; EC 3.1.3.2]
106930687: lysosomal acid phosphatase-like isoform X1 [K14410; EC 3.1.3.2]
acp2 (106930688): lysosomal acid phosphatase [K14410; EC 3.1.3.2]
slc15a4 (106927400): solute carrier family 15 (peptide/histidine transporter), member 3/4 [K14638]
slc38a9 (106905377): solute carrier family 38 (sodium-coupled neutral amino acid transporter), member 9 [K14995]
106911754: solute carrier family 29 (equilibrative nucleoside transporter), member 1/2/3 [K15014]
slc29a1 (106927531): solute carrier family 29 (equilibrative nucleoside transporter), member 1/2/3 [K15014]
slc29a2 (106931714): solute carrier family 29 (equilibrative nucleoside transporter), member 1/2/3 [K15014]
slc29a3 (106931967): solute carrier family 29 (equilibrative nucleoside transporter), member 1/2/3 [K15014]
106934024: solute carrier family 29 (equilibrative nucleoside transporter), member 1/2/3 [K15014]
tfeb (106908002): transcription factor EB isoform X1 [K15590]
akt1s1 (106921176): proline-rich AKT1 substrate 1 [K16184]
rraga (106923640): Ras-related GTP-binding protein A/B [K16185]
106908914: Ras-related GTP-binding protein C/D [K16186]
rragca (106917969): Ras-related GTP-binding protein C/D [K16186]
lamtor5 (106918496): ragulator complex protein LAMTOR5 [K16344]
bloc1s2 (106926171): biogenesis of lysosome-related organelles complex 1 subunit 2 [K16750]
tpcn1 (106930712): two pore calcium channel protein 1 isoform X1 [K16896]
vps26bl (106906520): vacuolar protein sorting-associated protein 26B-like [K18466]
vps26a (106922785): vacuolar protein sorting-associated protein 26A [K18466]
vps26b (106929715): vacuolar protein sorting-associated protein 26B [K18466]
vps29 (106921125): vacuolar protein sorting-associated protein 29 isoform X1 [K18467]
vps35 (106924554): vacuolar protein sorting-associated protein 35 [K18468]
ap5b1 (106909682): AP-5 complex subunit beta-1 [K19022]
ap5s1 (106919404): AP-5 complex subunit sigma-1 [K19024]
ap5z1 (106927996): AP-5 complex subunit zeta-1 [K19025]
spg11 (106906950): spatacsin [K19026]
zfyve26 (106922435): zinc finger FYVE domain-containing protein 26 [K19027]
106908682: cell death-inducing p53-target protein 1 homolog [K19363]
106918434: lipopolysaccharide-induced tumor necrosis factor-alpha factor homolog isoform X1 [K19363]
106928866: lipopolysaccharide-induced tumor necrosis factor-alpha factor homolog [K19363]
vps13c (106908818): vacuolar protein sorting-associated protein 13A/C [K19525]
vps13a (106924507): vacuolar protein sorting-associated protein 13A/C [K19525]
snapin (106909010): SNARE-associated protein Snapin [K20002]
106920564: oxysterol-binding protein-related protein 1-like isoform X1 [K20174]
vps11 (106911200): vacuolar protein sorting-associated protein 11 homolog [K20179]
vps16 (106928012): vacuolar protein sorting-associated protein 16 homolog [K20180]
vps18 (106923215): vacuolar protein sorting-associated protein 18 homolog [K20181]
vps33a (106921234): vacuolar protein sorting-associated protein 33A [K20182]
vps39 (106919000): vam6/Vps39-like protein [K20183]
vps41 (106916075): vacuolar protein sorting-associated protein 41 homolog isoform X1 [K20184]
bloc1s1 (106923332): biogenesis of lysosome-related organelles complex 1 subunit 1 [K20185]
bloc1s5 (106907555): biogenesis of lysosome-related organelles complex 1 subunit 5 [K20187]
bloc1s6 (106924770): biogenesis of lysosome-related organelles complex 1 subunit 6 [K20188]
106908980: dysbindin [K20189]
dtnbp1b (106914447): dysbindin [K20189]
lamtor1 (106927830): ragulator complex protein LAMTOR1 [K20397]
lamtor2 (106904676): ragulator complex protein LAMTOR2 [K20398]
lamtor4 (106926910): ragulator complex protein LAMTOR4 [K20399]
106905589: DEP domain-containing mTOR-interacting protein [K20402]
deptor (106933440): DEP domain-containing mTOR-interacting protein [K20402]
tti1 (106907779): TELO2-interacting protein 1 homolog [K20403]
106908531: oxysterol-binding protein-related protein 3/6/7 [K20463]
106915391: oxysterol-binding protein-related protein 3/6/7 [K20463]
osbpl7 (106915953): oxysterol-binding protein-related protein 3/6/7 [K20463]
osbpl6 (106926426): oxysterol-binding protein-related protein 3/6/7 [K20463]
osbpl3b (106928229): oxysterol-binding protein-related protein 3/6/7 [K20463]
osbpl5 (106908250): oxysterol-binding protein-related protein 5 [K20464]
kxd1 (106926357): KxDL motif-containing protein 1 [K20818]
borcs5 (106920735): BLOC-1 related complex subunit 5 [K20819]
borcs6 (106908698): BLOC-1 related complex subunit 6 [K20820]
borcs7 (106916523): BLOC-1 related complex subunit 7 [K20821]
borcs8 (106925126): BLOC-1 related complex subunit 8 [K20822]
106920715: natural resistance-associated macrophage protein 2-like [K21398]
fig4a (106933953): phosphatidylinositol 3,5-bisphosphate 5-phosphatase [K22913; EC 3.1.3.-]
plekhm1 (106921396): pleckstrin homology domain-containing family M member 1 [K23282]
ostm1 (106921909): osteopetrosis-associated transmembrane protein 1 [K23863]
dmxl1 (106923046): rabconnectin-3a [K24155]
dmxl2 (106923425): rabconnectin-3a [K24155]
rogdi (106924096): protein rogdi [K24628]
wdr7 (106925536): rabconnectin-3b [K24738]
tmem175 (106922332): TMEM175 potassium channel family protein [K24915]
lyset (106905638): lysosomal enzyme trafficking factor [K26747]
106908410: lysosomal cholesterol signaling protein [K28455]
gpr155a (106924450): lysosomal cholesterol signaling protein [K28455]
